# Biotin metabolism - Mycolicibacterium goodii
KEGG pathway mgo00780
Organism: Mycolicibacterium goodii (Prokaryotes > Bacteria > Actinomycetota > Mycolicibacterium)
Genes are placed on KEGG's reference pathway by orthology. The organism may not use every step.
Class: Metabolism > Metabolism of cofactors and vitamins

Biotin biosynthesis, pimeloyl-ACP/CoA => biotin (module M00123, complete in this genome)
1. Pimeloyl-[acyl-carrier protein] => 8-Amino-7-oxononanoate. Pimeloyl-[acyl-carrier protein] + L-Alanine <=> 8-Amino-7-oxononanoate + Acyl-carrier protein + CO2 (R10124, EC 2.3.1.47). Catalysed by 8-amino-7-oxononanoate synthase: AFA91_23930.
2. New starting compound: Pimeloyl-CoA => 8-Amino-7-oxononanoate. Pimeloyl-CoA + L-Alanine <=> 8-Amino-7-oxononanoate + CoA + CO2 (R03210, EC 2.3.1.47). Catalysed by 8-amino-7-oxononanoate synthase: AFA91_23930.
3. 8-Amino-7-oxononanoate => 7,8-Diaminononanoate. S-Adenosyl-L-methionine + 8-Amino-7-oxononanoate <=> S-Adenosyl-4-methylthio-2-oxobutanoate + 7,8-Diaminononanoate (R03231, EC 2.6.1.62). Catalysed by adenosylmethionine---8-amino-7-oxononanoate aminotransferase: AFA91_23935.
4. 7,8-Diaminononanoate => Dethiobiotin. ATP + 7,8-Diaminononanoate + CO2 <=> ADP + Orthophosphate + Dethiobiotin (R03182, EC 6.3.3.3). Catalysed by dethiobiotin synthetase: AFA91_23925.
5. Dethiobiotin => Biotin. Dethiobiotin + Sulfur donor + 2 S-Adenosyl-L-methionine + 2 e- + 2 H+ <=> Biotin + 2 L-Methionine + 2 5'-Deoxyadenosine (R01078, EC 2.8.1.6). Catalysed by biotin synthase: AFA91_23905.

Further reactions
  3-Ketoglutaryl-[acp] methyl ester => 3-Hydroxyglutaryl-[acp] methyl ester. 3-Ketoglutaryl-[acp] methyl ester + NADPH + H+ <=> 3-Hydroxyglutaryl-[acp] methyl ester + NADP+ (R10116, EC 1.1.1.100). Catalysed by 3-oxoacyl-[acyl-carrier protein] reductase: AFA91_01460, AFA91_01800, AFA91_02120, AFA91_02965, AFA91_06305, AFA91_06435, AFA91_08130, fabG (AFA91_08805), AFA91_09445, AFA91_09675, AFA91_16365, AFA91_16435, AFA91_18315, AFA91_18355, AFA91_26225, AFA91_27520, AFA91_28250, AFA91_28905, AFA91_31665, AFA91_31670, AFA91_32730.
  3-Ketopimeloyl-[acp] methyl ester => 3-Hydroxypimeloyl-[acp] methyl ester. 3-Ketopimeloyl-[acp] methyl ester + NADPH + H+ <=> 3-Hydroxypimeloyl-[acp] methyl ester + NADP+ (R10120, EC 1.1.1.100). Catalysed by 3-oxoacyl-[acyl-carrier protein] reductase: AFA91_01460, AFA91_01800, AFA91_02120, AFA91_02965, AFA91_06305, AFA91_06435, AFA91_08130, fabG, AFA91_09445, AFA91_09675, AFA91_16365, AFA91_16435, AFA91_18315, AFA91_18355, AFA91_26225, AFA91_27520, AFA91_28250, AFA91_28905, AFA91_31665, AFA91_31670, AFA91_32730.
  8-Amino-7-(carboxyamino)nonanoate => Dethiobiotin. 8-Amino-7-(carboxyamino)nonanoate + ATP <=> Dethiobiotin + ADP + Orthophosphate (R12934, EC 6.3.3.3). Catalysed by dethiobiotin synthetase: AFA91_23925.
  Biotin => Biotinyl-5'-AMP. ATP + Biotin <=> Diphosphate + Biotinyl-5'-AMP (R01074, EC 6.3.4.15). Catalysed by BirA family transcriptional regulator, biotin operon repressor / biotin---[acetyl-CoA-carboxylase] ligase: AFA91_29800.
  Biotinyl-5'-AMP => Holo-[carboxylase]. Biotinyl-5'-AMP + Apo-[carboxylase] <=> AMP + Holo-[carboxylase] (R05145, EC 6.3.4.15). Catalysed by BirA family transcriptional regulator, biotin operon repressor / biotin---[acetyl-CoA-carboxylase] ligase: AFA91_29800.
  Biotin sulfoxide => Biotin. Biotin sulfoxide + NADPH + H+ <=> Biotin + NADP+ + H2O (R10127, EC 1.-.-.-). Catalysed by biotin/methionine sulfoxide reductase: AFA91_25805.

Modules complete in this genome
  Biotin biosynthesis, pimeloyl-ACP/CoA => biotin (M00123)
